Organism: Glomus cerebriforme. Proteins placed by automatic annotation (unreviewed entries).

Sub-pathway: xanthine from guanine
Step 1 of 1: guanine deaminase (EC 3.5.4.3). Genes: C1645_747370 (A0A397TM32)
  guanine + H2O + H(+) = xanthine + NH4(+) [RHEA:14665]

Pathway: guanine degradation (purine metabolism) in Glomus cerebriforme.
